# Lysine degradation - Geomonas subterranea
KEGG pathway gsub00310
Organism: Geomonas subterranea (Prokaryotes > Bacteria > Thermodesulfobacteriota > Geomonas)
Genes are placed on KEGG's reference pathway by orthology. The organism may not use every step.
Class: Metabolism > Amino acid metabolism

## Lysine degradation, bacteria, L-lysine => succinate (module M00956, partly present)
1. L-Lysine => Cadaverine. Reaction R00462. No gene is listed for this step.
2. Cadaverine => 5-Aminopentanal. Cadaverine + 2-Oxoglutarate <=> 5-Aminopentanal + L-Glutamate (R12214, EC 2.6.1.82). Catalysed by putrescine aminotransferase: KP001_06085, KP001_06115.
3. 5-Aminopentanal => 5-Aminopentanoate. Reaction R12215. No gene is listed for this step.
4. 5-Aminopentanoate <=> 5-Oxopentanoate. 5-Aminopentanoate + 2-Oxoglutarate <=> 5-Oxopentanoate + L-Glutamate (R02274, EC 2.6.1.48). Catalysed by 4-aminobutyrate aminotransferase / (S)-3-amino-2-methylpropionate transaminase / 5-aminovalerate transaminase: gabT (KP001_06100), gabT (KP001_14895).
5. 5-Oxopentanoate <=> Glutarate. 5-Oxopentanoate + NAD+ + H2O <=> Glutarate + NADH + H+ (R02401, EC 1.2.1.20). Catalysed by succinate-semialdehyde dehydrogenase / glutarate-semialdehyde dehydrogenase: gabD (KP001_00890).
6. Glutarate + 2-Oxoglutarate => (S)-2-Hydroxyglutarate + Succinate. Reaction R12216. No gene is listed for this step.
7. (S)-2-Hydroxyglutarate => 2-Oxoglutarate. (S)-2-Hydroxyglutarate + Quinone <=> 2-Oxoglutarate + Hydroquinone (R12217, EC 1.1.5.13). Catalysed by (S)-2-hydroxyglutarate dehydrogenase: lhgO (KP001_06060).

## Further reactions
- Acetoacetyl-CoA => Acetyl-CoA. 2 Acetyl-CoA <=> CoA + Acetoacetyl-CoA (R00238, EC 2.3.1.9). Catalysed by acetyl-CoA C-acetyltransferase: KP001_01530, KP001_02010, KP001_08780.
- [Dihydrolipoyllysine-residue succinyltransferase] S-glutaryldihydrolipoyllysine => Glutaryl-CoA. Glutaryl-CoA + Enzyme N6-(dihydrolipoyl)lysine <=> CoA + [Dihydrolipoyllysine-residue succinyltransferase] S-glutaryldihydrolipoyllysine (R02571, EC 2.3.1.61). Catalysed by 2-oxoglutarate dehydrogenase E2 component (dihydrolipoamide succinyltransferase): odhB (KP001_12630).
- Enzyme N6-(dihydrolipoyl)lysine => Enzyme N6-(lipoyl)lysine. Enzyme N6-(dihydrolipoyl)lysine + NAD+ <=> Enzyme N6-(lipoyl)lysine + NADH + H+ (R07618, EC 1.8.1.4). Catalysed by dihydrolipoyl dehydrogenase: lpdA (KP001_12625).
- L-Lysine <=> (3S)-3,6-Diaminohexanoate (R00461, EC 5.4.3.2). Catalysed by lysine 2,3-aminomutase: KP001_04270.
